NAD(+) biosynthesis in Cytobacillus dafuensis

Class: Cofactor biosynthesis. Proteins placed by automatic annotation (unreviewed entries).

Sub-pathway: nicotinate D-ribonucleotide from nicotinate
Step 1 of 1: nicotinate phosphoribosyltransferase (EC 6.3.4.21). Genes: FSZ17_11745 (A0A5B8Z4S8)
  5-phospho-alpha-D-ribose 1-diphosphate + nicotinate + ATP + H2O = nicotinate beta-D-ribonucleotide + ADP + phosphate + diphosphate [RHEA:36163]
Step 1 of 1: nicotinate phosphoribosyltransferase (EC 6.3.4.21); nicotinate-nucleotide diphosphorylase (carboxylating) (EC 2.4.2.19). Genes: FSZ17_17815 (A0A5B8Z727)
  5-phospho-alpha-D-ribose 1-diphosphate + nicotinate + ATP + H2O = nicotinate beta-D-ribonucleotide + ADP + phosphate + diphosphate [RHEA:36163]
  nicotinate beta-D-ribonucleotide + CO2 + diphosphate = quinolinate + 5-phospho-alpha-D-ribose 1-diphosphate + 2 H(+) [RHEA:12733]

Sub-pathway: deamido-NAD(+) from nicotinate D-ribonucleotide
Step 1 of 1: nicotinate-nucleotide adenylyltransferase (EC 2.7.7.18). Genes: nadD (FSZ17_16445, A0A5B8Z749)
  nicotinate beta-D-ribonucleotide + ATP + H(+) = deamido-NAD(+) + diphosphate [RHEA:22860]

Sub-pathway: NAD(+) from deamido-NAD(+) (ammonia route)
Step 1 of 1: NAD(+) synthase (EC 6.3.1.5). Genes: nadE (FSZ17_11740, A0A5B8Z8U0)
  deamido-NAD(+) + NH4(+) + ATP = AMP + diphosphate + NAD(+) + H(+) [RHEA:21188]

Sub-pathway: quinolinate from L-kynurenine
Step 2 of 3: kynureninase (EC 3.7.1.3). Genes: kynU (FSZ17_10515, A0A5B8Z3M0)
  3-hydroxy-L-kynurenine + H2O = 3-hydroxyanthranilate + L-alanine + H(+) [RHEA:25143]
  L-kynurenine + H2O = anthranilate + L-alanine + H(+) [RHEA:16813]
